RNA processing > organelle machinery > pre-mRNA splicing > mitochondrial RNA splicing > group-II intron splicing > splicing factor (MISF74)
Saccharum spontaneum, MapMan bin assignment (PLAZA 5.0)

Identifier: 16.11.4.2.1.12
Parent bin: RNA processing > organelle machinery > pre-mRNA splicing > mitochondrial RNA splicing > group-II intron splicing

Genes assigned to this bin (2):
- Sspon.02G0009340-1A
- Sspon.02G0009340-2D
